neddylation pathway
Rattus rattus, Rat Genome Database Pathway Ontology annotations

A pathway of protein modification via conjugation with Nedd8 - a ubiquitin-like protein. All Nedd8 targets appear to be members of the cullin family. Cullins participate in the assembly of various E3 ligase complexes. The neddylation pathway is important for embryogenesis and cell cycle control in metazoa, embryonic development in animals.

Identifier: PW:0000435
Parent terms: is a protein modification pathway via conjugation with ubiquitin and ubiqutin-like molecules
Evidence codes: ISO sequence orthology

Genes annotated directly (10):
- Cul1 (cullin 1): ISO PMID:10772955
- Cul2 (cullin 2): ISO PMID:11818338
- Cul5 (cullin 5): ISO PMID:15021886
- Nedd8 (NEDD8 ubiquitin like modifier): ISO PMID:15180522
- Cand1 (cullin associated and neddylation dissociated 1): ISO PMID:15209382
- Nae1 (NEDD8 activating enzyme E1 subunit 1): ISO PMID:9694792
- Cul7 (cullin 7): ISO PMID:15021886
- Uba3 (ubiquitin like modifier activating enzyme 3): ISO PMID:11818503
- Ube2m (ubiquitin conjugating enzyme E2 M): ISO PMID:15694336
- Rbx1 (ring-box 1): ISO PMID:15966899
